A KEGG organism pathway
Organism: Sediminicurvatus halobius (Prokaryotes > Bacteria > other Gammaproteobacteria > Sediminicurvatus)
Projected from a reference pathway through KEGG orthologs, so not all of it need apply to this organism.

Reaction sequence 1:
1) D-Fructose 6-phosphate <=> D-Mannose 6-phosphate. D-Mannose 6-phosphate <=> D-Fructose 6-phosphate (R00772, EC 5.3.1.8). Catalysed by mannose-1-phosphate guanylyltransferase / mannose-6-phosphate isomerase: LMH63_03750.
2) D-Mannose 6-phosphate <=> D-Mannose 1-phosphate (R01818, EC 5.4.2.8). Catalysed by phosphomannomutase / phosphoglucomutase: LMH63_16725.
3) D-Mannose 1-phosphate => GDP-mannose. GTP + D-Mannose 1-phosphate <=> Diphosphate + GDP-mannose (R00885, EC 2.7.7.13). Catalysed by mannose-1-phosphate guanylyltransferase / mannose-6-phosphate isomerase: LMH63_03750.

Reaction sequence 2:
1) GDP-mannose => GDP-4-dehydro-6-deoxy-D-mannose. GDP-mannose <=> GDP-4-dehydro-6-deoxy-D-mannose + H2O (R00888, EC 4.2.1.47). Catalysed by GDPmannose 4,6-dehydratase: gmd (LMH63_16200).
2) GDP-4-dehydro-6-deoxy-D-mannose => GDP-L-fucose. GDP-L-fucose + NADP+ <=> GDP-4-dehydro-6-deoxy-D-mannose + NADPH + H+ (R05692, EC 1.1.1.271). Catalysed by GDP-L-fucose synthase: LMH63_16195.

Further reactions:
* D-Fructose => D-Fructose 6-phosphate. ATP + D-Fructose <=> ADP + D-Fructose 6-phosphate (R00760, EC 2.7.1.4). Catalysed by fructokinase: LMH63_17885.
* D-Fructose 6-phosphate => D-Fructose 1,6-bisphosphate. ATP + D-Fructose 6-phosphate <=> ADP + D-Fructose 1,6-bisphosphate (R00756, EC 2.7.1.11). Catalysed by ATP-dependent phosphofructokinase / diphosphate-dependent phosphofructokinase: LMH63_02870.
* D-Fructose 6-phosphate <=> D-Fructose 1,6-bisphosphate. Diphosphate + D-Fructose 6-phosphate <=> Orthophosphate + D-Fructose 1,6-bisphosphate (R00764, EC 2.7.1.90). Catalysed by ATP-dependent phosphofructokinase / diphosphate-dependent phosphofructokinase: LMH63_02870.
* D-Fructose 1,6-bisphosphate <=> D-Glyceraldehyde 3-phosphate. D-Fructose 1,6-bisphosphate <=> Glycerone phosphate + D-Glyceraldehyde 3-phosphate (R01068, EC 4.1.2.13). Catalysed by fructose-bisphosphate aldolase, class I: LMH63_11335.
* D-Glyceraldehyde 3-phosphate <=> Glycerone phosphate (R01015, EC 5.3.1.1). Catalysed by triosephosphate isomerase (TIM): tpiA (LMH63_12970).
* D-Fructose 1-phosphate <=> Glycerone phosphate + D-Glyceraldehyde (R02568, EC 4.1.2.13). Catalysed by fructose-bisphosphate aldolase, class I: LMH63_11335.
* D-Mannose => D-Mannose 6-phosphate. Protein N(pi)-phospho-L-histidine + D-Mannose <=> Protein histidine + D-Mannose 6-phosphate (R02630, EC 2.7.1.191). Catalysed by mannose PTS system EIIA component: LMH63_04095.
* D-Sorbitol <=> D-Fructose. D-Sorbitol + NAD+ <=> D-Fructose + NADH + H+ (R00875, EC 1.1.1.14). Catalysed by L-iditol 2-dehydrogenase: LMH63_14045.

The pathway described above: Fructose and mannose metabolism - Sediminicurvatus halobius
KEGG pathway shai00051
Class: Metabolism > Carbohydrate metabolism

Modules complete in this genome:
* GDP-L-Fuc biosynthesis, GDP-Man => GDP-L-Fuc (M01016)
* GDP-Man biosynthesis, Fru-6P => GDP-Man (M01000)
